Glycogen biosynthesis in Roseicella frigidaeris

Class: Glycan biosynthesis. Proteins placed by automatic annotation (unreviewed entries).

Member: glucose-1-phosphate adenylyltransferase (EC 2.7.7.27). Genes: glgC (DOO78_10680, A0A327M6R9)
  alpha-D-glucose 1-phosphate + ATP + H(+) = ADP-alpha-D-glucose + diphosphate [RHEA:12120]
Member: starch synthase (EC 2.4.1.21). Genes: glgA (DOO78_10675, A0A327M9N2)
  [(1->4)-alpha-D-glucosyl](n) + ADP-alpha-D-glucose = [(1->4)-alpha-D-glucosyl](n+1) + ADP + H(+) [RHEA:18189]
Other members. Genes: glgB (DOO78_11410, A0A327M9A0)
